2763667.3 (emmamglass/ProbioticsAndWomensHealth): Glycerolipid metabolism
Organism: Wansuia hejianensis
10 reactions and 20 genes.
The model file names no subsystems; reactions are grouped by the subsystem or pathway that their identifiers have in BiGG, VMH, KEGG or MetaCyc, so a group may be only a fragment of its pathway.
Identifiers like shy:SHJG_7692 are KEGG genes, often of other species, which seem to stand in for this genome's matching genes.

1. Monoacylglycerol Acylhydrolase, EC 3.1.1.23, 3.1.1.79
   Glyceride + H2O <=> Carboxylic acid + H+ + Glycerol  (cytosol)
   Genes: shy:SHJG_7692

2. ATP:glycerol 3-phosphotransferase, EC 2.7.1.30
   Glycerol + ATP <=> Glycerol-3-phosphate + ADP + H+  (cytosol)
   Genes: cbol:CGC65_10565 or pnp:IJ22_00460 or capr:EQM14_06695

3. Glycerol:Nad+ 2-Oxidoreductase, EC 1.1.1.6
   NAD + Glycerol <=> NADH + H+ + Glycerone  (cytosol)
   Genes: cbol:CGC65_23400 or capr:EQM14_03930

4. Aldose reductase, EC 1.1.1.2, 1.1.1.21, 1.1.1.372
   NADP + Glycerol <=> NADPH + H+ + D-Glyceraldehyde  (cytosol)
   Genes: anr:Ana3638_08815

5. D-Glyceraldehyde:Nad+ Oxidoreductase, EC 1.2.1.3
   H2O + NAD + D-Glyceraldehyde => NADH + 2 H+ + Glycerate  (cytosol)
   Genes: rum:CK1_37570 or cpor:BED41_00575

6. Glycerol Hydro-Lyase (3-Hydroxypropanal-Forming), EC 4.2.1.30
   Glycerol => 3-Hydroxypropanal + H2O  (cytosol)
   Genes: rgn:RGna_06695

7. Phosphatidylglycerol:Membrane-Derived-Oligosaccharide-D-Glucose Glycerophosphotransferase, EC 2.7.8.20
   Diglucosyl-diacylglycerol + Phosphatidylglycerol <=> Glycerophosphoglycoglycerolipid + 1,2-Diacyl-sn-glycerol  (cytosol)
   Genes: pasa:BAOM_4529 or orn:DV701_17895 or pcx:LPB68_18355

8. UDPglucose:1,2-diacylglycerol 3-D-glucosyltransferase, EC 2.4.1.157, 2.4.1.336
   1,2-Diacyl-sn-glycerol + UDP-glucose <=> Glcbeta1->3acyl2Gro + UDP  (cytosol)
   Genes: blf:BLIF_1654 or ams:AMIS_58740 or cgo:Corgl_1015

9. ATP:1,2-diacylglycerol 3-phosphotransferase, EC 2.7.1.107
   ATP + 1,2-Diacyl-sn-glycerol <=> 1,2-diacyl-sn-glycerol 3-phosphate + ADP + H+  (cytosol)
   Genes: vpi:BW732_08015 or blab:EYS05_10820 or apr:Apre_0330

10. Digalactosyl-diacylglycerol galactohydrolase, EC 3.2.1.22
   2,3-Di-O-acyl-1-O-(6-O-alpha-D-galactosyl-beta-D-galactosyl)-D- glycerol + H2O <=> MGDG + alpha-D-Galactose  (cytosol)
   Genes: sco:SCO0274

Genes: cbol:CGC65_10565, pnp:IJ22_00460, capr:EQM14_06695, blf:BLIF_1654, ams:AMIS_58740, cgo:Corgl_1015, vpi:BW732_08015, blab:EYS05_10820, apr:Apre_0330, cbol:CGC65_23400, capr:EQM14_03930, anr:Ana3638_08815, shy:SHJG_7692, pasa:BAOM_4529, orn:DV701_17895, pcx:LPB68_18355, rgn:RGna_06695, rum:CK1_37570, cpor:BED41_00575, sco:SCO0274